Cell division > meiotic recombination > meiotic crossover > class-I/ZMM crossover pathway > PCH2-COMET regulatory module > regulatory protein *(COMET)
Solanum tuberosum, MapMan bin assignment (Mercator4 v7, UniTato)

Identifier: 12.3.5.1.9.2
Parent bin: Cell division > meiotic recombination > meiotic crossover > class-I/ZMM crossover pathway > PCH2-COMET regulatory module

Genes assigned to this bin (1):
- Soltu.DM.09G019670
